Pathway: Styrene degradation - Blastomonas sp. RAC04
KEGG pathway blas00643
Organism: Blastomonas sp. RAC04 (Prokaryotes > Bacteria > Alphaproteobacteria > Blastomonas)
Derived from the reference map by orthology, which does not show that the pathway is active here.
Class: Metabolism > Xenobiotics biodegradation and metabolism

## Reactions
* 4-Maleylacetoacetate <=> 4-Fumarylacetoacetate (R03181, EC 5.2.1.2). Catalysed by maleylacetoacetate isomerase: maiA (BSY18_3952), maiA (BSY18_942).
* 4-Fumarylacetoacetate => Fumarate + Acetoacetate. Acetoacetate + Fumarate <=> 4-Fumarylacetoacetate + H2O (R01364, EC 3.7.1.2). Catalysed by fumarylacetoacetate (FAA) hydrolase: BSY18_3505, BSY18_3964, BSY18_945.
* Acrylamide => Acrylic acid. Acrylic acid + Ammonia <=> Acrylamide + H2O (R05551, EC 3.5.1.4). Catalysed by amidase: BSY18_1808.
* Phenylacetaldehyde => Phenylacetic acid. Phenylacetaldehyde + NAD+ + H2O <=> Phenylacetic acid + NADH + H+ (R02536, EC 1.2.1.39). Catalysed by phenylacetaldehyde dehydrogenase: BSY18_2917, BSY18_2921, BSY18_3499.
* 2-Phenylacetamide => Phenylacetic acid. 2-Phenylacetamide + H2O <=> Phenylacetic acid + Ammonia (R02540, EC 3.5.1.4). Catalysed by amidase: BSY18_1808.
